# Nicotinate and nicotinamide metabolism - Desulfocurvibacter africanus subsp. africanus
KEGG pathway daf00760
Organism: Desulfocurvibacter africanus subsp. africanus (Prokaryotes > Bacteria > Thermodesulfobacteriota > Desulfocurvibacter)
Derived from the reference map by orthology, which does not show that the pathway is active here.
Only part of this genome's gene assignments is listed here.
Class: Metabolism > Metabolism of cofactors and vitamins

[Reactions]
  Quinolinate => Nicotinate D-ribonucleotide. Nicotinate D-ribonucleotide + Diphosphate + CO2 <=> Quinolinate + 5-Phospho-alpha-D-ribose 1-diphosphate (R03348, EC 2.4.2.19). Catalysed by nicotinate-nucleotide pyrophosphorylase (carboxylating): Desaf_2918.
  Nicotinate D-ribonucleotide <=> Nicotinate. Nicotinate D-ribonucleotide + Diphosphate + ADP + Orthophosphate <=> Nicotinate + 5-Phospho-alpha-D-ribose 1-diphosphate + ATP + H2O + H+ (R01724, EC 6.3.4.21). Catalysed by nicotinate phosphoribosyltransferase: Desaf_1979.
  Nicotinate D-ribonucleoside <=> Nicotinate. Nicotinate D-ribonucleoside + Orthophosphate <=> Nicotinate + alpha-D-Ribose 1-phosphate + H+ (R02295, EC 2.4.2.1). Catalysed by purine-nucleoside phosphorylase: Desaf_2266.
  Deamino-NAD+ => Nicotinate D-ribonucleotide. Deamino-NAD+ + H2O <=> AMP + Nicotinate D-ribonucleotide (R03004, EC 3.6.1.22). Catalysed by NAD+ diphosphatase: Desaf_3473.
  NAD+ => Nicotinamide D-ribonucleotide. NAD+ + H2O <=> AMP + Nicotinamide D-ribonucleotide (R00103, EC 3.6.1.22). Catalysed by NAD+ diphosphatase: Desaf_3473.
  Nicotinamide-beta-riboside <=> Nicotinamide. Nicotinamide-beta-riboside + Orthophosphate <=> Nicotinamide + alpha-D-Ribose 1-phosphate (R02294, EC 2.4.2.1). Catalysed by purine-nucleoside phosphorylase: Desaf_2266.
